Glutathione metabolism - Ehrlichia chaffeensis Liberty
KEGG pathway echl00480
Organism: Ehrlichia chaffeensis Liberty (Prokaryotes > Bacteria > Alphaproteobacteria > Ehrlichia)
Derived from the reference map by orthology, which does not show that the pathway is active here.
Class: Metabolism > Metabolism of other amino acids

## Glutathione biosynthesis, glutamate => glutathione (module M00118, complete in this genome)
1. L-Glutamate => gamma-L-Glutamyl-L-cysteine. ATP + L-Glutamate + L-Cysteine <=> ADP + Orthophosphate + gamma-L-Glutamyl-L-cysteine (R00894, EC 6.3.2.2). Catalysed by glutamate---cysteine ligase: gshA (ECHLIB_0969).
2. gamma-L-Glutamyl-L-cysteine => Glutathione. ATP + gamma-L-Glutamyl-L-cysteine + Glycine <=> ADP + Orthophosphate + Glutathione (R00497, EC 6.3.2.3). Catalysed by glutathione synthase: gshB (ECHLIB_0776).

## Further reactions
* Cys-Gly => Glycine + L-Cysteine. Cys-Gly + H2O <=> L-Cysteine + Glycine (R00899, EC 3.4.11.1). Catalysed by leucyl aminopeptidase: ECHLIB_0749.
* RX + Glutathione => R-S-Glutathione. RX + Glutathione <=> Halide + R-S-Glutathione (R03522, EC 2.5.1.18). Catalysed by glutathione S-transferase: ECHLIB_0296.
* R-S-Cysteinylglycine => S-Substituted L-cysteine + Glycine. R-S-Cysteinylglycine + H2O <=> S-Substituted L-cysteine + Glycine (R04951, EC 3.4.11.1). Catalysed by leucyl aminopeptidase: ECHLIB_0749.
* NADP+ => NADPH. Isocitrate + NADP+ <=> 2-Oxoglutarate + CO2 + NADPH + H+ (R00267, EC 1.1.1.42). Catalysed by isocitrate dehydrogenase: icd (ECHLIB_0069).

## Modules complete in this genome
* Glutathione biosynthesis, glutamate => glutathione (M00118)
